A KEGG organism pathway
Organism: Vibrio atlanticus (Prokaryotes > Bacteria > other Gammaproteobacteria > Vibrio)
The steps and any description are KEGG's general ones. This genome's genes are matched to them by orthology.

## Genes
* VS_II0630: putative aspartate racemase [K01779; EC 5.1.1.13]

The pathway described above: Nonribosomal peptide structures - Vibrio atlanticus
KEGG pathway vsp01054
Class: Metabolism > Metabolism of terpenoids and polyketides
